Protein homeostasis > ubiquitin-proteasome system > ubiquitin-fold protein deconjugation > ubiquitin deconjugation > OTU deubiquitinase activities > deubiquitinase (OTU5)
Pisum sativum, MapMan bin assignment (PLAZA 5.0)

Identifier: 19.2.3.1.2.4
Parent bin: Protein homeostasis > ubiquitin-proteasome system > ubiquitin-fold protein deconjugation > ubiquitin deconjugation > OTU deubiquitinase activities

Genes assigned to this bin (1):
- Psat3g025640
